Organism: Amborella trichopoda
Source: MapMan bin assignment (PLAZA 5.0)

Genes assigned to this bin (1):
- ATR0580G086

MapMan bin: RNA processing > pre-mRNA splicing > spliceosome assembly and disassembly > Intron-Lariat Spliceosome (ILS) complex > helicase component Prp43
Identifier: 16.2.7.3.3
Parent bin: RNA processing > pre-mRNA splicing > spliceosome assembly and disassembly > Intron-Lariat Spliceosome (ILS) complex
